A KEGG organism pathway
Organism: Thermosipho sp. 1070 (Prokaryotes > Bacteria > Thermotogota > Thermosipho)
Derived from the reference map by orthology, which does not show that the pathway is active here.

[Genes]
Y592_03960: glycosyl transferase [K02851; EC 2.7.8.33, 2.7.8.35]
Y592_02835: glycosyl transferase [K02851; EC 2.7.8.33, 2.7.8.35]

The pathway described above: O-Antigen repeat unit biosynthesis - Thermosipho sp. 1070
KEGG pathway ther00542
Class: Metabolism > Glycan biosynthesis and metabolism
